MapMan bin: Lipid metabolism > lipid A biosynthesis > UDP-3-O-(3-hydroxymyristoyl)glucosamine N-acyltransferase (LpxD)
Species: Carica papaya
Database: MapMan bin assignment (PLAZA 5.0)
Identifier: 5.6.3
Parent bin: Lipid metabolism > lipid A biosynthesis

Genes assigned to this bin (1):
- Cpa.g.sc81.24
